# MSTN
Organism: Callithrix jacchus

Receptors in cell-cell communication lists:
- ACVR1B: listed by ConnectomeDB2025; inferred from the human pair; PMID 14517293
- ACVR2A: listed by ConnectomeDB2025; inferred from the human pair; PMID 11459935, 25641196
- ACVR2B: listed by ConnectomeDB2025; inferred from the human pair; PMID 11459935, 14517293, 25641196
- TGFBR1: listed by ConnectomeDB2025; inferred from the human pair; PMID 25641196